# Vradi11g09420 targets

Organism: Vigna radiata
Source: PlantRegMap
Method: promoter motif matches that lie in conserved elements or pass the FunTFBS conservation filter

Targets with a functional binding site (FunTFBS) (13):
Vradi0070s00430, Vradi08g13070, Vradi06g03630, Vradi07g29690, Vradi11g09420, Vradi10g07050, Vradi0189s00090, Vradi02g08810, Vradi01g03340, Vradi06g01150, Vradi07g20410, Vradi0443s00020, Vradi11g06110

Targets with a motif in a conserved element (67):
Vradi0007s00950, Vradi0086s00150, Vradi0194s00340, Vradi01g01170, Vradi0221s00010, Vradi0223s00360, Vradi0228s00110, Vradi0230s00020, Vradi0253s00070, Vradi02g09800, Vradi02g12700, Vradi0332s00130, Vradi0335s00040, Vradi0337s00050, Vradi0363s00120, Vradi03g05730, Vradi03g09900, Vradi0406s00020, Vradi0475s00020, Vradi04g02320, Vradi04g02540, Vradi04g04760, Vradi04g05270, Vradi04g05340, Vradi04g05500,
Vradi04g08130, Vradi05g02750, Vradi05g05790, Vradi05g12850, Vradi05g13620, Vradi05g15300, Vradi05g16280, Vradi05g18870, Vradi05g18900, Vradi05g20470, Vradi06g00370, Vradi06g04250, Vradi06g05140, Vradi06g06550, Vradi06g07520, Vradi06g12420, Vradi06g15830, Vradi07g00250, Vradi07g11560, Vradi07g17060, Vradi07g17350, Vradi07g17800, Vradi07g18300, Vradi07g19680, Vradi07g25410,
Vradi07g25560, Vradi08g02530, Vradi08g02570, Vradi09g04350, Vradi09g08900, Vradi10g02580, Vradi10g04200, Vradi10g06480, Vradi10g07130, Vradi10g08710, Vradi10g09070, Vradi10g12060, Vradi10g12680, Vradi11g03530, Vradi11g04240, Vradi11g04660, Vradi11g08430
